Tryptophan metabolism in Candidatus Profftella armatura
Subsystem of KBase model GCF_000441555.1, a genome-scale metabolic model of Candidatus Profftella armatura. It holds 3 reactions.
The model file names no subsystems; reactions are grouped by the subsystem or pathway that their identifiers have in BiGG, VMH, KEGG or MetaCyc, so a group may be only a fragment of its pathway.

1. L-Kynurenine hydrolase, EC 3.7.1.3
   L-Alanine + H+ + Anthranilate → H2O + L-Kynurenine  (cytosol)
   KEGG R00987

2. N-Formyl-L-kynurenine amidohydrolase, EC 3.5.1.9
   Formate + H+ + L-Kynurenine → H2O + N-Formylkynurenine  (cytosol)
   KEGG R01959

3. L-tryptophan:oxygen 2,3-oxidoreductase (decyclizing), EC 1.13.11.11, 1.13.11.52
   N-Formylkynurenine → O2 + L-Tryptophan  (cytosol)
   KEGG R00678